# Phenylalanine, tyrosine and tryptophan biosynthesis - Halogeometricum borinquense
KEGG pathway hbo00400
Organism: Halogeometricum borinquense (Prokaryotes > Archaea > Methanobacteriota > Halogeometricum)
The steps and any description are KEGG's general ones. This genome's genes are matched to them by orthology.
Class: Metabolism > Amino acid metabolism

Tryptophan biosynthesis, chorismate => tryptophan (module M00023, complete in this genome):
1) Chorismate => Anthranilate. Chorismate + Ammonia <=> Anthranilate + Pyruvate + H2O (R00985, EC 4.1.3.27). Catalysed by anthranilate synthase component I: Hbor_10770, Hbor_25060; anthranilate synthase component II: Hbor_10760, Hbor_25070. Alternatively: Chorismate + L-Glutamine <=> Anthranilate + Pyruvate + L-Glutamate (R00986, EC 4.1.3.27). Catalysed by anthranilate synthase component I: Hbor_10770, Hbor_25060; anthranilate synthase component II: Hbor_10760, Hbor_25070.
2) Anthranilate <=> N-(5-Phospho-D-ribosyl)anthranilate. N-(5-Phospho-D-ribosyl)anthranilate + Diphosphate <=> Anthranilate + 5-Phospho-alpha-D-ribose 1-diphosphate (R01073, EC 2.4.2.18). Catalysed by anthranilate phosphoribosyltransferase: Hbor_06610, Hbor_10790.
3) N-(5-Phospho-D-ribosyl)anthranilate <=> 1-(2-Carboxyphenylamino)-1-deoxy-D-ribulose 5-phosphate (R03509, EC 5.3.1.24). Catalysed by phosphoribosylanthranilate isomerase: Hbor_10780.
4) 1-(2-Carboxyphenylamino)-1-deoxy-D-ribulose 5-phosphate <=> Indoleglycerol phosphate. 1-(2-Carboxyphenylamino)-1-deoxy-D-ribulose 5-phosphate <=> Indoleglycerol phosphate + CO2 + H2O (R03508, EC 4.1.1.48). Catalysed by indole-3-glycerol phosphate synthase: Hbor_24300.
5) Indoleglycerol phosphate <=> L-Tryptophan. L-Serine + Indoleglycerol phosphate <=> L-Tryptophan + D-Glyceraldehyde 3-phosphate + H2O (R02722, EC 4.2.1.20). Catalysed by tryptophan synthase alpha chain: Hbor_24280; tryptophan synthase beta chain: Hbor_24290.

Shikimate pathway, phosphoenolpyruvate + erythrose-4P => chorismate (module M00022, partly present):
1) Phosphoenolpyruvate + D-Erythrose 4-phosphate => 2-Dehydro-3-deoxy-D-arabino-heptonate 7-phosphate. Reaction R01826. No gene is listed for this step.
2) 2-Dehydro-3-deoxy-D-arabino-heptonate 7-phosphate => 3-Dehydroquinate. Reaction R03083. No gene is listed for this step.
3) 3-Dehydroquinate <=> 3-Dehydroshikimate. 3-Dehydroquinate <=> 3-Dehydroshikimate + H2O (R03084, EC 4.2.1.10). Catalysed by 3-dehydroquinate dehydratase I: Hbor_24230.
4) 3-Dehydroshikimate <=> Shikimate. Shikimate + NADP+ <=> 3-Dehydroshikimate + NADPH + H+ (R02413, EC 1.1.1.25). Catalysed by shikimate dehydrogenase: Hbor_25040.
5) Shikimate => Shikimate 3-phosphate. ATP + Shikimate <=> ADP + Shikimate 3-phosphate (R02412, EC 2.7.1.71). Catalysed by shikimate kinase: Hbor_19080.
6) Shikimate 3-phosphate <=> 5-O-(1-Carboxyvinyl)-3-phosphoshikimate. Phosphoenolpyruvate + Shikimate 3-phosphate <=> Orthophosphate + 5-O-(1-Carboxyvinyl)-3-phosphoshikimate (R03460, EC 2.5.1.19). Catalysed by 3-phosphoshikimate 1-carboxyvinyltransferase: Hbor_19170.
7) 5-O-(1-Carboxyvinyl)-3-phosphoshikimate => Chorismate. 5-O-(1-Carboxyvinyl)-3-phosphoshikimate <=> Chorismate + Orthophosphate (R01714, EC 4.2.3.5). Catalysed by chorismate synthase: Hbor_19190.

Phenylalanine biosynthesis, chorismate => phenylpyruvate => phenylalanine (module M00024, partly present):
1) Chorismate <=> Prephenate (R01715, EC 5.4.99.5). Catalysed by chorismate mutase: Hbor_19090.
2) Prephenate => Phenylpyruvate. Prephenate <=> Phenylpyruvate + H2O + CO2 (R01373, EC 4.2.1.51). Catalysed by prephenate dehydratase: Hbor_27460.
3) Phenylpyruvate <=> L-Phenylalanine. L-Phenylalanine + 2-Oxoglutarate <=> Phenylpyruvate + L-Glutamate (R00694, EC 2.6.1.1, 2.6.1.9). Catalysed by aspartate aminotransferase: Hbor_16150, Hbor_21520, Hbor_35280; histidinol-phosphate aminotransferase: Hbor_19300.

Tyrosine biosynthesis, chorismate => HPP => tyrosine (module M00025, partly present):
1) Chorismate <=> Prephenate. Reaction R01715 (Hbor_19090), as in step 1 of module M00024.
2) Prephenate <=> 3-(4-Hydroxyphenyl)pyruvate. Prephenate + NAD+ <=> 3-(4-Hydroxyphenyl)pyruvate + CO2 + NADH + H+ (R01728, EC 1.3.1.12). Catalysed by prephenate dehydrogenase: Hbor_19130.
3) 3-(4-Hydroxyphenyl)pyruvate <=> L-Tyrosine. L-Tyrosine + 2-Oxoglutarate <=> 3-(4-Hydroxyphenyl)pyruvate + L-Glutamate (R00734, EC 2.6.1.1, 2.6.1.9). Catalysed by aspartate aminotransferase: Hbor_16150, Hbor_21520, Hbor_35280; histidinol-phosphate aminotransferase: Hbor_19300.

Further reactions:
L-Arogenate => L-Phenylalanine. L-Arogenate <=> L-Phenylalanine + H2O + CO2 (R00691, EC 4.2.1.51). Catalysed by prephenate dehydratase: Hbor_27460.
Indoleglycerol phosphate <=> Indole. Indoleglycerol phosphate <=> Indole + D-Glyceraldehyde 3-phosphate (R02340, EC 4.2.1.20). Catalysed by tryptophan synthase alpha chain: Hbor_24280; tryptophan synthase beta chain: Hbor_24290.
Indole => L-Tryptophan. L-Serine + Indole <=> L-Tryptophan + H2O (R00674, EC 4.2.1.20). Catalysed by tryptophan synthase alpha chain: Hbor_24280; tryptophan synthase beta chain: Hbor_24290.
6-Deoxy-5-ketofructose 1-phosphate + L-Aspartate 4-semialdehyde => 2-Amino-3,7-dideoxy-D-threo-hept-6-ulosonic acid. L-Aspartate 4-semialdehyde + 6-Deoxy-5-ketofructose 1-phosphate <=> 2-Amino-3,7-dideoxy-D-threo-hept-6-ulosonic acid + Hydroxypyruvaldehyde phosphate (R08568, EC 2.2.1.10). Catalysed by fructose-bisphosphate aldolase / 2-amino-3,7-dideoxy-D-threo-hept-6-ulosonate synthase: Hbor_24270.
2-Amino-3,7-dideoxy-D-threo-hept-6-ulosonic acid => 3-Dehydroquinate. 2-Amino-3,7-dideoxy-D-threo-hept-6-ulosonic acid + H2O + NAD+ <=> 3-Dehydroquinate + Ammonia + NADH + H+ (R08569, EC 1.4.1.24). Catalysed by 3-dehydroquinate synthase II: Hbor_24250.

Modules complete in this genome:
Tryptophan biosynthesis, chorismate => tryptophan (M00023)
